D-ribose degradation in Paracidovorax avenae ATCC 19860

Class: Carbohydrate metabolism. Proteins placed by automatic annotation (unreviewed entries).

Sub-pathway: D-ribose 5-phosphate from beta-D-ribopyranose
Step 1 of 2: D-ribose pyranase (EC 5.4.99.62). Genes: rbsD (Acav_4072, F0Q4D2)
  beta-D-ribopyranose = beta-D-ribofuranose [RHEA:25432]
Step 2 of 2: ribokinase (EC 2.7.1.15). Genes: rbsK (Acav_4071, F0Q4D1)
  D-ribose + ATP = D-ribose 5-phosphate + ADP + H(+) [RHEA:13697]
